MapMan bin: Protein homeostasis > ubiquitin-proteasome system > membrane-associated protein degradation
Species: Panicum hallii
Database: MapMan bin assignment (PLAZA 5.0)
Identifier: 19.2.4
Parent bin: Protein homeostasis > ubiquitin-proteasome system
Child terms with annotated genes: Protein homeostasis > ubiquitin-proteasome system > membrane-associated protein degradation > CDC48-NPL4-UFD1 chaperone complex (12); Protein homeostasis > ubiquitin-proteasome system > membrane-associated protein degradation > ER-associated protein degradation (ERAD) (22); Protein homeostasis > ubiquitin-proteasome system > membrane-associated protein degradation > chloroplast-associated protein degradation (CHLORAD) (2); Protein homeostasis > ubiquitin-proteasome system > membrane-associated protein degradation > lipid droplet-associated protein degradation (LDAD) (1); Protein homeostasis > ubiquitin-proteasome system > membrane-associated protein degradation > inner nuclear membrane-associated protein degradation (INMAD) (2)

Protein homeostasis > ubiquitin-proteasome system > membrane-associated protein degradation > CDC48-NPL4-UFD1 chaperone complex (12):
- Pahal.1G062700
- Pahal.3G051500
- Pahal.4G354200
- Pahal.5G344900
- Pahal.5G372500
- Pahal.5G471300
- Pahal.6G193900
- Pahal.7G207300
- Pahal.7G262400
- Pahal.9G236400
- Pahal.9G602000
- Pahal.9G609100

Protein homeostasis > ubiquitin-proteasome system > membrane-associated protein degradation > ER-associated protein degradation (ERAD) (22):
Pahal.1G060700, Pahal.5G096400, Pahal.9G399500, Pahal.7G283500, Pahal.4G281300, Pahal.9G617600, Pahal.6G207100, Pahal.1G281600, Pahal.3G143500, Pahal.9G525500, Pahal.2G017000, Pahal.9G422700, Pahal.4G222900, Pahal.1G075300, Pahal.9G089500, Pahal.7G195900, Pahal.3G250900, Pahal.6G282800, Pahal.4G069100, Pahal.2G259600, Pahal.2G378800, Pahal.9G007800

Protein homeostasis > ubiquitin-proteasome system > membrane-associated protein degradation > chloroplast-associated protein degradation (CHLORAD) (2):
Pahal.2G470300 Pahal.3G217200

Protein homeostasis > ubiquitin-proteasome system > membrane-associated protein degradation > lipid droplet-associated protein degradation (LDAD) (1):
Pahal.9G413300

Protein homeostasis > ubiquitin-proteasome system > membrane-associated protein degradation > inner nuclear membrane-associated protein degradation (INMAD) (2):
- Pahal.4G075000
- Pahal.7G181100
